A KEGG organism pathway
Organism: Trachymyrmex cornetzi (Eukaryotes > Animals > Insects > Hymenoptera)
Genes are placed on KEGG's reference pathway by orthology. The organism may not use every step.
Only part of this genome's gene assignments is listed here.

[Interactions and regulation (reference wiring, genes placed by orthology)]
* Sec13/Sec31 binds Sec23 and Sar1.
* 108761216 [PREB] activates Sar1.
* Ero1L activates Pdi group (Pdi, CaBP1, wbl, prtp).
* 108769174 [BCAP31] binds the complex of l(1)G0320/SsRbeta/Tapdelta + Sec61alpha/Sec61beta/108760634 [SEC61G].
* Svip inhibits Gint3/108768221 [NSFL1C] and Npl4.
* Svip binds TER94.
* Gint3/108768221 [NSFL1C] binds TER94.
* Npl4 binds TER94 and Ufd1-like.
* 108766647 [EIF2AK3] activates eIF2alpha by phosphorylation.
* eIF2alpha activates crc.
* wfs1 inhibits Atf6.
* Ire1 activates Xbp1.
* Ask1 activates 108771136 [MAP2K7].
* 108771136 [MAP2K7] activates bsk.

[Genes]
* 108759378: dolichyl-diphosphooligosaccharide---protein glycosyltransferase subunit 4 [K00730]
* GCS1 (108770552): mannosyl-oligosaccharide glucosidase [K01228; EC 3.2.1.106]
* alpha-Man-Ia (108771102): mannosyl-oligosaccharide alpha-1,2-mannosidase [K01230; EC 3.2.1.113]
* SkpA (108762938): S-phase kinase-associated protein 1 [K03094]
* eIF2alpha (108764070): translation initiation factor 2 subunit 1 [K03237]
* Cul1 (108768025): cullin 1 [K03347]
* Roc1a (108762018): E3 ubiquitin-protein ligase RBX1 [K03868; EC 2.3.2.32]
* crc (108763824): cyclic AMP-dependent transcription factor ATF-4 [K04374]
* Ask1 (108768987): mitogen-activated protein kinase kinase kinase 5 [K04426; EC 2.7.11.25]
* 108771136: mitogen-activated protein kinase kinase 7 [K04431; EC 2.7.12.2]
* bsk (108764503): mitogen-activated protein kinase 8/9/10 (c-Jun N-terminal kinase) [K04440; EC 2.7.11.24]
* Ubqn (108763608): ubiquilin [K04523]
* 108768870: ubiquitin-conjugating enzyme E2 J2 [K04554; EC 2.3.2.23]
* Ubc7 (108757771): ubiquitin-conjugating enzyme E2 G2 [K04555; EC 2.3.2.23]
* park (108770690): parkin [K04556; EC 2.3.2.31]
* Tapdelta (108766853): translocon-associated protein subunit delta [K04571]
* GCS2alpha (108769638): mannosyl-oligosaccharide alpha-1,3-glucosidase [K05546; EC 3.2.1.207]
* eff (108760516): ubiquitin-conjugating enzyme E2 D [K06689; EC 2.3.2.23]
* 108760634: protein transport protein SEC61 subunit gamma and related proteins [K07342]
* S2P (108764670): S2P endopeptidase [K07765; EC 3.4.24.85]
* Sar1 (108764792): GTP-binding protein SAR1 [K07953; EC 3.6.5.-]
* ERp60 (108758074): protein disulfide-isomerase A3 [K08056; EC 5.3.4.1]
* Calr (108767872): calreticulin [K08057]
* S1P (108767990): membrane-bound transcription factor site-1 protease [K08653; EC 3.4.21.112]
* Ire1 (108758281): serine/threonine-protein kinase/endoribonuclease IRE1 [K08852; EC 2.7.11.1, 3.1.26.-]
* 108766647: eukaryotic translation initiation factor 2-alpha kinase 3 [K08860; EC 2.7.11.1]
* Xbp1 (108757616): X box-binding protein 1 [K09027]
* Atf6 (108771084): cyclic AMP-dependent transcription factor ATF-6 alpha [K09054]
* Sec61beta (108765623): protein transport protein SEC61 subunit beta [K09481]
* Grp170 (108760943): hypoxia up-regulated 1 [K09486]
* Gp93 (108759214): heat shock protein 90kDa beta [K09487]
* Hsc70-3 (108766104): endoplasmic reticulum chaperone BiP [K09490; EC 5.6.1.10]
* Droj2 (108759640): DnaJ homolog subfamily A member 1 [K09502]
* 108768255: DnaJ homolog subfamily B member 1 [K09507]
* shv (108757416): DnaJ homolog subfamily B member 11 [K09517]
* 108765248: DnaJ homolog subfamily B member 12 [K09518]
* 108770090: DnaJ homolog subfamily C member 1 [K09521]
* P58IPK (108761463): DnaJ homolog subfamily C member 3 [K09523]
* 108767224: DnaJ homolog subfamily C member 5 [K09525]
* 108757648: DnaJ homolog subfamily C member 10 [K09530; EC 1.8.4.-]
* Sec63 (108760831): translocation protein SEC63 [K09540]
* 108757647: BCL2-associated athanogene 2 [K09556]
* STUB1 (108764105): STIP1 homology and U-box containing protein 1 [K09561; EC 2.3.2.27]
* 108768802: hsp70-interacting protein [K09562]
* Pdi (108766142): protein disulfide-isomerase A1 [K09580; EC 5.3.4.1]
* CaBP1 (108759344): protein disulfide-isomerase A6 [K09584; EC 5.3.4.1]
* wbl (108761425): endoplasmic reticulum protein 29 [K09586]
* 108761252: lectin, mannose-binding 2 [K10082]
* Edem1 (108758690): ER degradation enhancer, mannosidase alpha-like 2 [K10085]
* Edem2 (108763977): ER degradation enhancer, mannosidase alpha-like 3 [K10086]
* 108763352: F-box protein 6 [K10100]
* Ube2g1 (108769674): ubiquitin-conjugating enzyme E2 G1 [K10575; EC 2.3.2.23]
* 108768446: ubiquitin-conjugating enzyme E2 J1 [K10578; EC 2.3.2.23]
* Ube4B (108763405): ubiquitin conjugation factor E4 B [K10597; EC 2.3.2.27]
* sip3 (108768616): E3 ubiquitin-protein ligase synoviolin [K10601; EC 2.3.2.27]
* 108765283: E3 ubiquitin-protein ligase AMFR [K10636; EC 2.3.2.36]
* MARCH6 (108770587): E3 ubiquitin-protein ligase MARCH6 [K10661; EC 2.3.2.27]
* 108758645: E3 ubiquitin-protein ligase RNF5/185 [K10666; EC 2.3.2.27]
* Rad23 (108760835): UV excision repair protein RAD23 [K10839]
* Ero1L (108761028): ERO1-like protein alpha [K10950; EC 1.8.4.-]
* Sec61alpha (108757461): protein transport protein SEC61 subunit alpha [K10956]
* Der-1 (108758729): Derlin-1 [K11519]
* Uggt (108764946): UDP-glucose:glycoprotein glucosyltransferase [K11718; EC 2.4.1.-]
* 108769366: ataxin-3 [K11863; EC 3.4.22.-]
* Trp1 (108760316): translocation protein SEC62 [K12275]
* 108767511: dolichyl-diphosphooligosaccharide---protein glycosyltransferase subunit 1 (ribophorin I) [K12666]
* OstDelta (108765279): dolichyl-diphosphooligosaccharide---protein glycosyltransferase subunit 2 (ribophorin II) [K12667]
* Dad1 (108765286): dolichyl-diphosphooligosaccharide---protein glycosyltransferase subunit DAD1/OST2 [K12668]
* Ost48 (108761365): dolichyl-diphosphooligosaccharide---protein glycosyltransferase subunit DDOST/WBP1 [K12670]
* l(1)G0320 (108758721): translocon-associated protein subunit alpha [K13249]
* SsRbeta (108763389): translocon-associated protein subunit beta [K13250]
* TER94 (108766005): transitional endoplasmic reticulum ATPase [K13525]
* Yod1 (108758188): ubiquitin thioesterase OTU1 [K13719; EC 3.1.2.-]
* prtp (108758852): thioredoxin domain-containing protein 5 [K13984; EC 5.3.4.1]
* Der-2 (108763919): Derlin-2/3 [K13989]
* 108761159: ribosome-binding protein 1 [K14000]
* Sil1 (108766362): nucleotide exchange factor SIL1 [K14001]
* 108761216: prolactin regulatory element-binding protein [K14003]
* Sec13 (108761781): protein transport protein SEC13 [K14004]
* Sec31 (108759587): protein transport protein SEC31 [K14005]
* Sec23 (108765337): protein transport protein SEC23 [K14006]
* 108768601: endoplasmic reticulum lectin 1 [K14008]
* 108769174: B-cell receptor-associated protein 31 [K14009]
* TRAM (108757774): translocating chain-associated membrane protein 1 [K14010]
* Gint3 (108767109): UBX domain-containing protein 6 [K14011]
* 108768221: UBX domain-containing protein 1 [K14012]
* Svip (108764364): small VCP/p97-interacting protein [K14014]
* Npl4 (108769739): nuclear protein localization protein 4 [K14015]
* Ufd1-like (108763580): ubiquitin fusion degradation protein 1 [K14016]
* Plap (108764269): phospholipase A-2-activating protein [K14018]
* wfs1 (108761250): wolfamin [K14020]
* 108758348: selenoprotein S [K14025]
* Hrd3 (108767200): SEL1 protein [K14026]
* Ostgamma (108761135): dolichyl-diphosphooligosaccharide---protein glycosyltransferase subunit MAGT1/TUSC3 [K19478]
* alpha-Man-Ib (108764821): endoplasmic reticulum Man9GlcNAc2 1,2-alpha-mannosidase [K23741; EC 3.2.1.209]
* 108765976: oligosaccharyltransferase complex subunit OSTC [K26501]
* kud (108757763): transmembrane protein 258 [K26502]
* 108761402: dolichyl-diphosphooligosaccharide--protein glycosyltransferase subunit KCP2 [K28202]

The pathway described above: Protein processing in endoplasmic reticulum - Trachymyrmex cornetzi
KEGG pathway tcz04141
Class: Genetic Information Processing > Folding, sorting and degradation

The endoplasmic reticulum (ER) is a subcellular organelle where proteins are folded with the help of lumenal chaperones. Newly synthesized peptides enter the ER via the sec61 pore and are glycosylated. Correctly folded proteins are packaged into transport vesicles that shuttle them to the Golgi complex. Misfolded proteins are retained within the ER lumen in complex with molecular chaperones. Proteins that are terminally misfolded bind to BiP and are directed toward degradation through the proteasome in a process called ER-associated degradation (ERAD). Accumulation of misfolded proteins in the ER causes ER stress and activates a signaling pathway called the unfolded protein response (UPR). In certain severe situations, however, the protective mechanisms activated by the UPR are not sufficient to restore normal ER function and cells die by apoptosis.
